Phosphatidylglycerol biosynthesis in Halovibrio salipaludis

Class: Phospholipid metabolism. Proteins placed by automatic annotation (unreviewed entries).

Sub-pathway: phosphatidylglycerol from CDP-diacylglycerol
Step 2 of 2: phosphatidylglycerophosphatase (EC 3.1.3.27). Genes: CK501_12445 (A0A2A2F4H4)
  a 1,2-diacyl-sn-glycero-3-phospho-(1'-sn-glycero-3'-phosphate) + H2O = a 1,2-diacyl-sn-glycero-3-phospho-(1'-sn-glycerol) + phosphate [RHEA:33751]
